One subsystem of KBase model GCF_000969905.1, a genome-scale metabolic model of Methanosarcina vacuolata Z-761: 4 reactions and 4 genes.
The model file names no subsystems; reactions are grouped by the subsystem or pathway that their identifiers have in BiGG, VMH, KEGG or MetaCyc, so a group may be only a fragment of its pathway.

reaction | equation | compartment | EC | gene rule | PMID
D-ribose-5-phosphate aldose-ketose-isomerase | ribose-5-phosphate <=> D-Ribulose5-phosphate | cytosol | 5.3.1.6 | rpiA | -
D-arabino-hex-3-ulose-6-phosphate formaldehyde-lyase (D-ribulose-5-phosphate-forming) | Formaldehyde + D-Ribulose5-phosphate <=> D-arabino-6-Phospho-hex-3-ulose | cytosol | 4.1.2.43 | MSVAZ_RS00425 and hxlA | -
ATP:D-ribose-5-phosphate diphosphotransferase | ATP + ribose-5-phosphate <=> AMP + H+ + PRPP | cytosol | 2.7.6.1 | MSVAZ_RS16095 | -
sedoheptulose-7-phosphate:D-glyceraldehyde-3-phosphate glyceronetransferase | D-fructose-6-phosphate + D-Erythrose4-phosphate => Glyceraldehyde3-phosphate + Sedoheptulose7-phosphate | cytosol | 2.2.1.2 | - | -

Subsystem: Pentose phosphate pathway